Cell division > cell cycle organisation > metaphase to anaphase transition > Anaphase-Promoting Complex/Cyclosome (APC/C)-dependent ubiquitination > APC/C E3 ubiquitin protein ligase complex > arc lamp subcomplex > component APC7
Cucumis sativus, MapMan bin assignment (MapMan store resource 536)

Identifier: 13.2.4.1.1.2.3
Parent bin: Cell division > cell cycle organisation > metaphase to anaphase transition > Anaphase-Promoting Complex/Cyclosome (APC/C)-dependent ubiquitination > APC/C E3 ubiquitin protein ligase complex > arc lamp subcomplex

Genes assigned to this bin (1):
- csav3_6g017350
